Organism: Orbilia oligospora ATCC 24927. Proteins placed by automatic annotation (unreviewed entries).

Other members. Genes: AOL_s00109g188 (G1XKF9), AOL_s00215g617 (G1XUF9)

Pathway: selenocysteinyl-tRNA(Sec) biosynthesis (aminoacyl-trna biosynthesis) in Orbilia oligospora ATCC 24927.
